Organism: Pseudoalteromonas arctica. Proteins placed by automatic annotation (unreviewed entries).

Member: 3-hydroxyisobutyrate dehydrogenase (EC 1.1.1.31). Genes: mmsB (HHO47_14400, A0A7Y0DUX9)
  3-hydroxy-2-methylpropanoate + NAD(+) = 2-methyl-3-oxopropanoate + NADH + H(+) [RHEA:17681]

Pathway: L-valine degradation (amino-acid degradation) in Pseudoalteromonas arctica.
